NAD Metabolism in Loktanella cinnabarina LL 001
Subsystem of EMBL GEMs Loktanella cinnabarina LL 001, a genome-scale metabolic model of Loktanella cinnabarina LL 001. It holds 5 reactions and 4 genes.
The model file names no subsystems; reactions are grouped by the subsystem or pathway that their identifiers have in BiGG, VMH, KEGG or MetaCyc, so a group may be only a fragment of its pathway.

- H2O + NMN -> Phosphate + N Ribosylnicotinamide C11H15N2O5 in the cytosol. Nicotinamide ribonucleotide phosphohydrolase (EC 3.1.3.5), encoded by WP_021695547.1 or WP_045319752.1.
- Phosphate + N Ribosylnicotinamide C11H15N2O5 <-> H+ + Nicotinamide + Alpha-D-Ribose 1-phosphate in the cytosol. Purine nucleoside phosphorylase (EC 2.4.2.1), encoded by WP_021693690.1 or WP_021693698.1.
- H+ + Nicotinate + Alpha-D-Ribose 1-phosphate -> Phosphate + Nicotinate D-ribonucleoside in the cytosol. Nucleotide phosphatase (EC 2.4.2.1), no gene assigned.
- ATP + Nicotinate D-ribonucleoside -> ADP + H+ + Nicotinate D-ribonucleotide in the cytosol. Nicotinate D-ribonucleotide synthase (ATP) (EC 2.7.1.173), encoded by WP_021695547.1 or WP_045319752.1.
- H2O + Nicotinate D-ribonucleotide -> Phosphate + Nicotinate D-ribonucleoside in the cytosol. 5'-nucleotidase (EC 3.1.3.5), encoded by WP_021695547.1.

Genes: WP_021695547.1, WP_045319752.1, WP_021693690.1, WP_021693698.1